L-leucine biosynthesis in Mycolicibacterium diernhoferi

Class: Amino-acid biosynthesis. Proteins placed by automatic annotation (unreviewed entries).

Sub-pathway: L-leucine from 3-methyl-2-oxobutanoate
Step 1 of 4: 2-isopropylmalate synthase (EC 2.3.3.13). Genes: leuA (CRI78_20325, A0A1Q4H554)
  3-methyl-2-oxobutanoate + acetyl-CoA + H2O = (2S)-2-isopropylmalate + CoA + H(+) [RHEA:21524]
Step 2 of 4: 3-isopropylmalate dehydratase (EC 4.2.1.33). Genes: leuD (CRI78_00490, A0A1Q4HG44), leuC (CRI78_00485, A0A1T3WIR0)
  (2R,3S)-3-isopropylmalate = (2S)-2-isopropylmalate [RHEA:32287]
Step 3 of 4: 3-isopropylmalate dehydrogenase (EC 1.1.1.85). Genes: leuB (CRI78_00440, A0A1Q4HGH8)
  (2R,3S)-3-isopropylmalate + NAD(+) = 4-methyl-2-oxopentanoate + CO2 + NADH [RHEA:32271]
Step 4 of 4: branched-chain-amino-acid transaminase (EC 2.6.1.42). Genes: CRI78_10975 (A0A1Q4HM04)
  L-leucine + 2-oxoglutarate = 4-methyl-2-oxopentanoate + L-glutamate [RHEA:18321]
  L-valine + 2-oxoglutarate = 3-methyl-2-oxobutanoate + L-glutamate [RHEA:24813]
  L-isoleucine + 2-oxoglutarate = (S)-3-methyl-2-oxopentanoate + L-glutamate [RHEA:24801]
